Organism: Papillibacter cinnamivorans DSM 12816. Proteins placed by automatic annotation (unreviewed entries).

Member: purine-nucleoside phosphorylase (EC 2.4.2.1). Genes: SAMN02745168_1408 (A0A1W2A1T5)
  a purine 2'-deoxy-D-ribonucleoside + phosphate = a purine nucleobase + 2-deoxy-alpha-D-ribose 1-phosphate [RHEA:36431]

Pathway: purine nucleoside salvage (purine metabolism) in Papillibacter cinnamivorans DSM 12816.
